Organism: Arachis duranensis
Source: PlantRegMap
Method: promoter motif matches that lie in conserved elements or pass the FunTFBS conservation filter

Targets with a functional binding site (FunTFBS) (98):
Aradu.A9QYT Aradu.81SR8 Aradu.B0TIL Aradu.MR205 Aradu.0X6PQ Aradu.R12NH Aradu.5F5TI Aradu.E090E Aradu.Z5X56 Aradu.142WQ Aradu.C0433 Aradu.35Z4P Aradu.U97E0 Aradu.K19EN Aradu.Z0K5I Aradu.C2FSZ Aradu.MJ2SD Aradu.E2930 Aradu.7R787 Aradu.I82PR Aradu.K85GV Aradu.04PLZ Aradu.0XL73 Aradu.GQ9ZJ Aradu.62DXS
Aradu.ZYN4B Aradu.1J68E Aradu.RS3CA Aradu.71SKG Aradu.E9P6L Aradu.G9W58 Aradu.W013I Aradu.0D3A4 Aradu.0Q088 Aradu.E1338 Aradu.7WI6W Aradu.UN7ZL Aradu.1E3XC Aradu.TE2EA Aradu.M4JP1 Aradu.IB669 Aradu.Z074S Aradu.ZC9DU Aradu.V8WIK Aradu.64B3S Aradu.5MT3R Aradu.G696X Aradu.W5VSR Aradu.82E8W Aradu.FQ8CE
Aradu.EG5ES Aradu.AP0YI Aradu.T8QJB Aradu.DYR9H Aradu.M8AYN Aradu.JW82A Aradu.S7Z0K Aradu.K1BVP Aradu.93E43 Aradu.JRI85 Aradu.7HE2F Aradu.GNV1E Aradu.7MF1E Aradu.EI58K Aradu.381YR Aradu.6DU39 Aradu.7H79U Aradu.PDF1Y Aradu.ZFT0U Aradu.AQ69N Aradu.Q13B7 Aradu.NA7IP Aradu.Q8SMK Aradu.981IL Aradu.K26ER
Aradu.TM16S Aradu.9MN88 Aradu.21GF9 Aradu.HSE9Z Aradu.BDB6C Aradu.GB7Z4 Aradu.U53L9 Aradu.C8AKW Aradu.2L1YZ Aradu.RLI2U Aradu.AA2QE Aradu.IY0H8 Aradu.62FMG Aradu.GKA7H Aradu.FY8RY Aradu.YIH2Y Aradu.ME9L4 Aradu.GV74G Aradu.CKL4Y Aradu.JL1VC Aradu.PKU31 Aradu.FZ269 Aradu.D11W9

Targets with a motif in a conserved element (772):
Aradu.008V1 Aradu.00SPE Aradu.027FB Aradu.02CQ3 Aradu.04BI1 Aradu.069RB Aradu.07V9Z Aradu.07VYH Aradu.09JJQ Aradu.0BG1P Aradu.0CQ2X Aradu.0D5YN Aradu.0FH1C Aradu.0GK1P Aradu.0GQ0X Aradu.0M8VI Aradu.0NA24 Aradu.0Q04D Aradu.0Q16W Aradu.0Q8PA Aradu.0V2BM Aradu.0XA87 Aradu.0Z2HX Aradu.0ZW4V Aradu.104Z2
Aradu.11V2F Aradu.13TYF Aradu.144RM Aradu.15MGK Aradu.1659P Aradu.16UB8 Aradu.19F6X Aradu.1AC2T Aradu.1D3EG Aradu.1D4XY Aradu.1E6JU Aradu.1EH7R Aradu.1IC89 Aradu.1J1TJ Aradu.1M2X1 Aradu.1M681 Aradu.1MC5F Aradu.1N3Z1 Aradu.1R7R2 Aradu.1SJ61 Aradu.1TH42 Aradu.1UD93 Aradu.237D1 Aradu.24BNI Aradu.262RH
Aradu.264TN Aradu.26U2T Aradu.2717A Aradu.28PRF Aradu.296X5 Aradu.29C65 Aradu.29WBI Aradu.2AJ7W Aradu.2J3VX Aradu.2JF44 Aradu.2RC64 Aradu.2SK6X Aradu.2SV7F Aradu.2UL23 Aradu.2V91Q Aradu.2VT95 Aradu.2WQ88 Aradu.2XK3N Aradu.30PYG Aradu.32LC7 Aradu.32S3X Aradu.3365C Aradu.3628R Aradu.37DD0 Aradu.37JVZ
Aradu.3CA58 Aradu.3G0W0 Aradu.3M1ZD Aradu.3M7YF Aradu.3N57P Aradu.3NG75 Aradu.3VR18 Aradu.403SG Aradu.40KHK Aradu.428LC Aradu.43D7U Aradu.44JZ9 Aradu.45G9P Aradu.45U0D Aradu.463GK Aradu.465JP Aradu.47F2N Aradu.483P6 Aradu.48ATB Aradu.48LC5 Aradu.48UVV Aradu.4959A Aradu.49YYG Aradu.4A66N Aradu.4C39E
Aradu.4EV3T Aradu.4FW5N Aradu.4H615 Aradu.4K7S6 Aradu.4MG01 Aradu.4MH01 Aradu.4QD6E Aradu.4S94M Aradu.4SZ8U Aradu.4T64T Aradu.4T6T6 Aradu.4WT7F Aradu.537E6 Aradu.53A4D Aradu.553J0 Aradu.55H8J Aradu.55SXN Aradu.5A4RC Aradu.5C8VM Aradu.5D1Y3 Aradu.5D2P0 Aradu.5FG59 Aradu.5IJ7F Aradu.5N0BY Aradu.5S0GX
Aradu.5S4IS Aradu.5Y3I5 Aradu.60HKM Aradu.60KGU Aradu.60Z65 Aradu.61J19 Aradu.633AY Aradu.638NR Aradu.65836 Aradu.65GB6 Aradu.697QD Aradu.6B7RY Aradu.6E0QJ Aradu.6EK74 Aradu.6ES1Q Aradu.6F1MK Aradu.6I4EW Aradu.6JX3E Aradu.6L1TM Aradu.6NH1A Aradu.6TJ7C Aradu.6V66D Aradu.6X895 Aradu.6XT4Y Aradu.6XT5I
Aradu.71EUZ Aradu.72HG2 Aradu.73C42 Aradu.743RI Aradu.76GUN Aradu.78EMP Aradu.78S07 Aradu.792W7 Aradu.7F3TN Aradu.7FC0G Aradu.7GC8S Aradu.7K2S3 Aradu.7K5LY Aradu.7M8SI Aradu.7RW48 Aradu.7WL2U Aradu.7X3H5 Aradu.7X3WY Aradu.7Y15X Aradu.80EYC Aradu.82IUF Aradu.8328R Aradu.859SE Aradu.85KJF Aradu.8669P
Aradu.87S15 Aradu.893EH Aradu.89624 Aradu.89THY Aradu.8E8GF Aradu.8G1HB Aradu.8I40K Aradu.8JQ1E Aradu.8JT9Q Aradu.8P0M6 Aradu.8QB2V Aradu.8W1TJ Aradu.8Y4W7 Aradu.919KD Aradu.91ENH Aradu.91MKY Aradu.92WNW Aradu.94MD3 Aradu.94UYW Aradu.955D0 Aradu.970IC Aradu.98HXZ Aradu.9F0UY Aradu.9G3BP Aradu.9GG9E
Aradu.9J7QT Aradu.9JN6B Aradu.9K5J3 Aradu.9KC1H Aradu.9P5M8 Aradu.9Y4J3 Aradu.A13V2 Aradu.A1EFP Aradu.A3BTB Aradu.A3YT5 Aradu.A42TE Aradu.A613Z Aradu.A68MB Aradu.A6ADN Aradu.A6BTS Aradu.A6VDY Aradu.A9Z84 Aradu.AB2YQ Aradu.AB7NH Aradu.AF8HB Aradu.ANY92 Aradu.AP32J Aradu.AQJ6I Aradu.AQR2G Aradu.AR3UR
Aradu.AW46C Aradu.AZ1WT Aradu.B05MX Aradu.B2GUM Aradu.B2S0B Aradu.B3PEJ Aradu.B6HDY Aradu.B73B3 Aradu.B7BPA Aradu.B7WMP Aradu.B9ITB Aradu.BAW60 Aradu.BG1SG Aradu.BI22D Aradu.BKR3K Aradu.BLA0I Aradu.BLN97 Aradu.BMH9A Aradu.BN8ZR Aradu.BP1R0 Aradu.BQ759 Aradu.BR1UF Aradu.BR82S Aradu.BS3D3 Aradu.BSP9G
Aradu.BUL6N Aradu.BXM5S Aradu.BZ5EZ Aradu.C01Z5 Aradu.C0J5W Aradu.C0NTR Aradu.C0YBK Aradu.C160W Aradu.C2MQV Aradu.C4MHC Aradu.C5HAC Aradu.C5KQ2 Aradu.C5T80 Aradu.C5Z2E Aradu.C697P Aradu.C8CZA Aradu.C8JBL Aradu.C94VY Aradu.C98MB Aradu.CB17W Aradu.CB8LP Aradu.CC6QF Aradu.CCG5S Aradu.CEJ8M Aradu.CF5LY
Aradu.CG6TY Aradu.CGD8Q Aradu.CI289 Aradu.CI3JS Aradu.CI6AA Aradu.CJG1X Aradu.CM89H Aradu.CMZ2S Aradu.CNU6V Aradu.CRR4Q Aradu.CUM2K Aradu.CY8LW Aradu.D04NJ Aradu.D0I1J Aradu.D1BPL Aradu.D1M4M Aradu.D2VQ4 Aradu.D3U4D Aradu.D3UE4 Aradu.D4KZD Aradu.D4WQD Aradu.D7GNY Aradu.D7HWB Aradu.D7VWS Aradu.D8A9E
Aradu.D8LW2 Aradu.DB4LT Aradu.DCZ6C Aradu.DD0FB Aradu.DGK5L Aradu.DK9H9 Aradu.DL5JW Aradu.DL649 Aradu.DLR8J Aradu.DM3N9 Aradu.DQQ0U Aradu.DR4R1 Aradu.DUE48 Aradu.DZM1K Aradu.E0ZXZ Aradu.E1ME9 Aradu.E3GM7 Aradu.E52Z4 Aradu.E79CC Aradu.E8GA8 Aradu.E99UV Aradu.ED2ST Aradu.EE03A Aradu.EGP2W Aradu.EJ4IQ
Aradu.EJ5WN Aradu.EN58B Aradu.EP24T Aradu.EP9BX Aradu.EQ5F3 Aradu.ER2FJ Aradu.ER3NJ Aradu.ESL4G Aradu.ET8VH Aradu.ETZ8K Aradu.EV2Z9 Aradu.EX52R Aradu.F297C Aradu.F2DYX Aradu.F3FT3 Aradu.F6N2R Aradu.F801K Aradu.F8Z98 Aradu.FE38M Aradu.FEU7J Aradu.FIZ2Q Aradu.FK6DC Aradu.FN64Q Aradu.FQ6XD Aradu.FR0XG
Aradu.FRD61 Aradu.FW60Z Aradu.FXQ56 Aradu.FYP9T Aradu.G09L8 Aradu.G0I33 Aradu.G0YXP Aradu.G26A9 Aradu.G307L Aradu.G318V Aradu.G3ADH Aradu.G4NCZ Aradu.G61PM Aradu.G6ZRZ Aradu.G708G Aradu.G7N4X Aradu.GB1JK Aradu.GF1M7 Aradu.GH35A Aradu.GHV73 Aradu.GHZ7R Aradu.GI47A Aradu.GIV5I Aradu.GL8MF Aradu.GN0L8
Aradu.GW45K Aradu.GXJ7L Aradu.H122Q Aradu.H19LX Aradu.H1E2F Aradu.H2QUF Aradu.H447Q Aradu.H4FCU Aradu.H5DQ1 Aradu.H5ED7 Aradu.H5F8W Aradu.H8T23 Aradu.HAD5C Aradu.HB18G Aradu.HB3BT Aradu.HC4I0 Aradu.HC4TT Aradu.HF9XD Aradu.HGI5P Aradu.HH6D7 Aradu.HHI57 Aradu.HJZ2Z Aradu.HKL1A Aradu.HN948 Aradu.HQ3P2
Aradu.HU29Z Aradu.HW54S Aradu.HY9UB Aradu.I0DE3 Aradu.I0E6X Aradu.I2Y93 Aradu.I4HZE Aradu.I59PP Aradu.I5YUI Aradu.I625R Aradu.I62QK Aradu.I7KNY Aradu.I82D5 Aradu.IF3K3 Aradu.IFD9E Aradu.IGK16 Aradu.II0SS Aradu.IIT7A Aradu.IL9UG Aradu.IP354 Aradu.IQ373 Aradu.ISW95 Aradu.IU67T Aradu.IU999 Aradu.IV00F
Aradu.IV2GP Aradu.IXX3X Aradu.J0INY Aradu.J0ZDG Aradu.J1B8U Aradu.J1P2T Aradu.J1UD9 Aradu.J2EE7 Aradu.J2H81 Aradu.J2X62 Aradu.J31ZQ Aradu.J3A8F Aradu.J3FQT Aradu.J49ED Aradu.J5BIS Aradu.J5HBQ Aradu.J7LHV Aradu.J8U59 Aradu.J9L3L Aradu.JE7RC Aradu.JEU9Y Aradu.JFD4U Aradu.JG0ME Aradu.JGE04 Aradu.JH5V3
Aradu.JI7Q5 Aradu.JJQ1T Aradu.JJY9M Aradu.JN43C Aradu.JT88E Aradu.JV05Y Aradu.JV8RS Aradu.K0ADV Aradu.K18SI Aradu.K1IBT Aradu.K1ND2 Aradu.K27AT Aradu.K2DQ9 Aradu.K2GBA Aradu.K44IT Aradu.K52F3 Aradu.K6X31 Aradu.K7W3I Aradu.KD7Y3 Aradu.KK6ET Aradu.KL2T4 Aradu.KL4PF Aradu.KMK70 Aradu.KR3S1 Aradu.KT7QC
Aradu.KTV6A Aradu.KWB3K Aradu.KXB99 Aradu.KY78Q Aradu.KZ2FV Aradu.L1J51 Aradu.L251S Aradu.L2VT5 Aradu.L4H61 Aradu.L4IHQ Aradu.L4JUN Aradu.L6KHA Aradu.L6TW0 Aradu.L72JH Aradu.L8EUY Aradu.L8V4X Aradu.L9IYH Aradu.L9TS4 Aradu.LD3HZ Aradu.LF7PI Aradu.LI04Q Aradu.LQ6UQ Aradu.LR2WR Aradu.LSQ2N Aradu.LT5WZ
Aradu.LTA3C Aradu.LVX65 Aradu.LXV3E Aradu.LZ98R Aradu.LZJ8E Aradu.M1YWZ Aradu.M29FV Aradu.M2KYK Aradu.M2RVT Aradu.M530F Aradu.M59E5 Aradu.M6G8C Aradu.M75VS Aradu.M8T4Y Aradu.M9E5N Aradu.M9J7Q Aradu.MBH5K Aradu.MJ6W7 Aradu.MM9KG Aradu.MMX98 Aradu.MNT8K Aradu.MP2U2 Aradu.MT63F Aradu.MTW4D Aradu.MVB2G
Aradu.MVP6W Aradu.N1NLT Aradu.N1U18 Aradu.N2X1B Aradu.N58ZM Aradu.NA62L Aradu.NBQ9A Aradu.ND06J Aradu.NF7GA Aradu.NJ2WV Aradu.NJS73 Aradu.NP01L Aradu.NQG0Y Aradu.NT1DH Aradu.NT68M Aradu.NVB9V Aradu.NX57C Aradu.NXB8U Aradu.P0DI4 Aradu.P0XL9 Aradu.P1NKD Aradu.P33NE Aradu.P3SFW Aradu.P56QG Aradu.P6666
Aradu.P82QW Aradu.P8TUV Aradu.P9JVV Aradu.PB35Z Aradu.PBW5F Aradu.PCF48 Aradu.PD509 Aradu.PE7A6 Aradu.PEP5T Aradu.PK363 Aradu.PP2JR Aradu.PP8TF Aradu.PRW75 Aradu.PT2CX Aradu.PU85I Aradu.PV6IF Aradu.Q00U6 Aradu.Q5UTV Aradu.Q62IU Aradu.Q62VR Aradu.Q6KDH Aradu.Q6XWI Aradu.Q7212 Aradu.Q8Q5Z Aradu.Q9NGN
Aradu.Q9V1R Aradu.QD1UR Aradu.QDG12 Aradu.QDY6U Aradu.QG3CJ Aradu.QGW0X Aradu.QPP4F Aradu.QPT82 Aradu.QT3HF Aradu.QT6LV Aradu.QUC1N Aradu.QYV19 Aradu.QZ61T Aradu.R01LM Aradu.R082J Aradu.R17B3 Aradu.R3EFV Aradu.R61PZ Aradu.R6ZKE Aradu.R8B4M Aradu.R9T1V Aradu.RD1G7 Aradu.RDF0H Aradu.RDI6I Aradu.RFH8Y
Aradu.RG76L Aradu.RJZ23 Aradu.RMG12 Aradu.RPR6R Aradu.RRT20 Aradu.RT9KH Aradu.RUD50 Aradu.RV5XK Aradu.RW9W8 Aradu.RWZ7G Aradu.RY2KR Aradu.RY6N7 Aradu.S0S2R Aradu.S2SYE Aradu.S3YJN Aradu.S5ZPW Aradu.S88B1 Aradu.S8ZRS Aradu.S9I0Z Aradu.SF16R Aradu.SF9ZV Aradu.SG5YB Aradu.SJ15T Aradu.SJ1JD Aradu.SP13R
Aradu.SPS87 Aradu.SQ2UE Aradu.SS6EF Aradu.SSI7D Aradu.ST036 Aradu.SU69Q Aradu.SV32V Aradu.T0Z7E Aradu.T1D19 Aradu.T1G5I Aradu.T1ZHN Aradu.T32FK Aradu.T44LE Aradu.T4STL Aradu.T4VLF Aradu.T5B2T Aradu.T7BAA Aradu.T7M3D Aradu.T8RKE Aradu.T8YLP Aradu.T9XRG Aradu.T9YJJ Aradu.TA161 Aradu.TJB6E Aradu.TJM09
Aradu.TMI5W Aradu.TWU0S Aradu.U0T6A Aradu.U16MC Aradu.U1Q22 Aradu.U1RKX Aradu.U3RQV Aradu.U5F9L Aradu.UA9D8 Aradu.UD253 Aradu.UD9SB Aradu.UDC1Q Aradu.UEM5G Aradu.UHQ4T Aradu.UQP4Y Aradu.US7H4 Aradu.UX62G Aradu.UX7L3 Aradu.UY4HG Aradu.UZT5W Aradu.V02P7 Aradu.V04BX Aradu.V0G6T Aradu.V14WI Aradu.V2WS8
Aradu.V638G Aradu.V6MI1 Aradu.V705U Aradu.V7EH0 Aradu.V7TK8 Aradu.V87T3 Aradu.V9U81 Aradu.VC95R Aradu.VE1VE Aradu.VFS9L Aradu.VG2Z7 Aradu.VG8PL Aradu.VKB5P Aradu.VN0S9 Aradu.VSA8A Aradu.VU660 Aradu.VX49E Aradu.W0R38 Aradu.W2MG5 Aradu.W4TLZ Aradu.W6UE0 Aradu.W6YW9 Aradu.W8ULV Aradu.W9Q7M Aradu.WH42T
Aradu.WIC61 Aradu.WM499 Aradu.WM4V4 Aradu.WNJ5D Aradu.WQ4BK Aradu.WV00J Aradu.WXC8R Aradu.WZX3J Aradu.X36Q4 Aradu.X4DIU Aradu.X4QG0 Aradu.X4SUB Aradu.X98YC Aradu.X9D8M Aradu.X9EEK Aradu.X9R1Y Aradu.XA0CI Aradu.XC37D Aradu.XDM9G Aradu.XE5HD Aradu.XI98N Aradu.XM24L Aradu.XN1HW Aradu.XN81L Aradu.XU0Z2
Aradu.XY6KP Aradu.Y0KDG Aradu.Y0QGL Aradu.Y0UPL Aradu.Y1F2J Aradu.Y341U Aradu.Y3EUN Aradu.Y7TD6 Aradu.Y7V2V Aradu.Y7VD8 Aradu.Y8XMT Aradu.YI73Y Aradu.YK2KM Aradu.YL3ZN Aradu.YM4KE Aradu.YQ24Z Aradu.YQ9M6 Aradu.YQU1G Aradu.YR3Y4 Aradu.YS8TJ Aradu.YTF7E Aradu.YU74D Aradu.YWZ83 Aradu.YX4XP Aradu.Z0Z8T
Aradu.Z197N Aradu.Z1GTY Aradu.Z21S2 Aradu.Z3EUJ Aradu.Z3Z17 Aradu.Z6SUD Aradu.Z7W7G Aradu.ZAF9Y Aradu.ZD7QJ Aradu.ZF9CA Aradu.ZI52D Aradu.ZI5LM Aradu.ZI7JF Aradu.ZJQ6Y Aradu.ZL56D Aradu.ZLN87 Aradu.ZNS07 Aradu.ZQ29G Aradu.ZR9UI Aradu.ZU0H3 Aradu.ZUH0W Aradu.ZX312

Regulon: Aradu.K5BM7 targets
